Glycine biosynthesis in Actinoplanes philippinensis

Class: Amino-acid biosynthesis. Proteins placed by automatic annotation (unreviewed entries).

Sub-pathway: glycine from L-serine
Step 1 of 1: glycine hydroxymethyltransferase (EC 2.1.2.1). Genes: glyA (SAMN05421541_110474, A0A1I2IVF0), glyA (SAMN05421541_111119, A0A1I2IZV0)
  (6R)-5,10-methylene-5,6,7,8-tetrahydrofolate + glycine + H2O = (6S)-5,6,7,8-tetrahydrofolate + L-serine [RHEA:15481]
